RNA processing > RNA modification > thiolation > CTU1-URM1 pathway > CTU1-CTU2 tRNA thiouridylase complex > component CTU2
Capsicum annuum, MapMan bin assignment (PLAZA 5.0)

Identifier: 16.5.5.1.4.2
Parent bin: RNA processing > RNA modification > thiolation > CTU1-URM1 pathway > CTU1-CTU2 tRNA thiouridylase complex

Genes assigned to this bin (1):
- CAN.G128.8
